Organism: Acinetobacter variabilis. Proteins placed by automatic annotation (unreviewed entries).

Sub-pathway: (S)-ureidoglycolate from allantoate (aminidohydrolase route)
Step 1 of 1: allantoicase (EC 3.5.3.4). Genes: alc (F969_03201, N8WSE7)
  allantoate + H2O = (S)-ureidoglycolate + urea [RHEA:11016]

Pathway: (S)-allantoin degradation (nitrogen metabolism) in Acinetobacter variabilis.
